Organism: Streptomyces cacaoi. Proteins placed by automatic annotation (unreviewed entries).

Sub-pathway: FAD from FMN
Step 1 of 1: FAD synthase (EC 2.7.7.2); riboflavin kinase (EC 2.7.1.26). Genes: SCA03_42400 (A0A4Y3R319)
  FMN + ATP + H(+) = FAD + diphosphate [RHEA:17237]
  riboflavin + ATP = FMN + ADP + H(+) [RHEA:14357]

Pathway: FAD biosynthesis (cofactor biosynthesis) in Streptomyces cacaoi.
